EMBL GEMs Moraxella caviae CCUG 355: Glutamate metabolism
Organism: Moraxella caviae CCUG 355
4 reactions and 4 genes.
The model file names no subsystems; reactions are grouped by the subsystem or pathway that their identifiers have in BiGG, VMH, KEGG or MetaCyc, so a group may be only a fragment of its pathway.

1. Glutamine synthetase (GLNS), EC 6.3.1.2
   ATP + L-Glutamate + Ammonium → ADP + L-Glutamine + H+ + Phosphate  (cytosol)
   Genes: WP_078276372.1

2. Glutaminase (GLUN), EC 6.3.5.5
   L-Glutamine + H2O → L-Glutamate + Ammonium  (cytosol)
   Genes: WP_078275485.1

3. Glutamate dehydrogenase  NAD (GLUDxi), EC 1.4.1.4
   L-Glutamate + H2O + NAD+ → 2-Oxoglutarate + H+ + NADH + Ammonium  (cytosol)
   Genes: WP_078275850.1 or WP_078277197.1

4. Glutamate dehydrogenase (NADP) (GLUDy), EC 1.4.1.4
   L-Glutamate + H2O + NADP+ ⇌ 2-Oxoglutarate + H+ + NADPH + Ammonium  (cytosol)
   Genes: WP_078277197.1